Fructose and mannose metabolism - Microbulbifer hydrolyticus
KEGG pathway mhyd00051
Organism: Microbulbifer hydrolyticus (Prokaryotes > Bacteria > other Gammaproteobacteria > Microbulbifer)
Projected from a reference pathway through KEGG orthologs, so not all of it need apply to this organism.
Class: Metabolism > Carbohydrate metabolism

GDP-Man biosynthesis, Fru-6P => GDP-Man (module M01000, complete in this genome):
1. D-Fructose 6-phosphate <=> D-Mannose 6-phosphate. D-Mannose 6-phosphate <=> D-Fructose 6-phosphate (R00772, EC 5.3.1.8). Catalysed by mannose-1-phosphate guanylyltransferase / mannose-6-phosphate isomerase: GTQ55_14580.
2. D-Mannose 6-phosphate <=> D-Mannose 1-phosphate (R01818, EC 5.4.2.8). Catalysed by phosphomannomutase: GTQ55_14545; phosphomannomutase / phosphoglucomutase: GTQ55_00540.
3. D-Mannose 1-phosphate => GDP-mannose. GTP + D-Mannose 1-phosphate <=> Diphosphate + GDP-mannose (R00885, EC 2.7.7.13). Catalysed by mannose-1-phosphate guanylyltransferase / mannose-6-phosphate isomerase: GTQ55_14580.

Further reactions:
- D-Fructose 6-phosphate => D-Fructose 1,6-bisphosphate. ATP + D-Fructose 6-phosphate <=> ADP + D-Fructose 1,6-bisphosphate (R00756, EC 2.7.1.11). Catalysed by 6-phosphofructokinase 2: GTQ55_09040; ATP-dependent phosphofructokinase / diphosphate-dependent phosphofructokinase: GTQ55_13365.
- D-Fructose 6-phosphate <=> D-Fructose 1,6-bisphosphate. Diphosphate + D-Fructose 6-phosphate <=> Orthophosphate + D-Fructose 1,6-bisphosphate (R00764, EC 2.7.1.90). Catalysed by ATP-dependent phosphofructokinase / diphosphate-dependent phosphofructokinase: GTQ55_13365.
- D-Fructose 1,6-bisphosphate <=> D-Glyceraldehyde 3-phosphate. D-Fructose 1,6-bisphosphate <=> Glycerone phosphate + D-Glyceraldehyde 3-phosphate (R01068, EC 4.1.2.13). Catalysed by fructose-bisphosphate aldolase, class II: GTQ55_02545.
- D-Glyceraldehyde 3-phosphate <=> Glycerone phosphate (R01015, EC 5.3.1.1). Catalysed by triosephosphate isomerase (TIM): GTQ55_14280.
- D-Fructose 1-phosphate <=> Glycerone phosphate + D-Glyceraldehyde (R02568, EC 4.1.2.13). Catalysed by fructose-bisphosphate aldolase, class II: GTQ55_02545.
- 2-(alpha-D-Mannosyl)-3-phosphoglycerate => 2-O-(alpha-D-Mannosyl)-D-glycerate. 2-(alpha-D-Mannosyl)-3-phosphoglycerate + H2O <=> 2-O-(alpha-D-Mannosyl)-D-glycerate + Orthophosphate (R05790, EC 3.1.3.70). Catalysed by mannosyl-3-phosphoglycerate phosphatase: GTQ55_11790.
- alpha-D-Glucose <=> D-Fructose (R00878, EC 5.3.1.5). Catalysed by xylose isomerase: xylA (GTQ55_16250).

Modules complete in this genome:
- GDP-Man biosynthesis, Fru-6P => GDP-Man (M01000)
